Organism: Brassica napus
Source: MapMan bin assignment (PLAZA 5.0)

Coupled receptor (2):
A06p04570, C06p02770

Heterotrimeric complex (34):
A01p03980 A03p62930 A01p33440 C08p47580 C01p04410 C01p04290 C05p39420 C01p41210 A04p17900 A09p34360 A10p19380 C03p52860 C04p52810 A03p43070 C05p31250 A03p10180 C03p85750 A04p00080 A08p16880 C09p55600 A09p55310 C03p85820 C04p29870 C07p60600 A01p04050
C03p11700 C08p38230 A02p06390 A08p16790 A09p55090 C08p38030 A01p32180 A05p25340 C07p60540

Regulator (4):
C07p35060 C09p32210 A06p42260 A09p25150

MapMan bin: Multi-process regulation > G-protein-dependent signalling
Identifier: 27.9
Parent bin: Multi-process regulation
Child terms with annotated genes: Multi-process regulation > G-protein-dependent signalling > G-protein coupled receptor (GPCR) (2); Multi-process regulation > G-protein-dependent signalling > heterotrimeric G-protein complex (34); Multi-process regulation > G-protein-dependent signalling > G-protein signalling regulator (RGS1) (4)
